Transport, Outer Membrane Porin in Parapedobacter composti DSM 22900
Subsystem of EMBL GEMs Parapedobacter composti DSM 22900, a genome-scale metabolic model of Parapedobacter composti DSM 22900. It holds 74 reactions and 4 genes.
The model file names no subsystems; reactions are grouped by the subsystem or pathway that their identifiers have in BiGG, VMH, KEGG or MetaCyc, so a group may be only a fragment of its pathway.

reaction | equation | compartment | EC | gene rule | PMID
3 hydroxyphenylacetic acid transport via diffusion extracellular to periplasm | 3 Hydroxyphenylacetic acid [extracellular space] <-> 3 Hydroxyphenylacetic acid [periplasm] | several | - | WP_090974822.1 | -
LalaDgluMdapDala (pentapeptide) transport via diffusion (extracellular to periplasm) | L-alanine-D-glutamate-meso-2,6-diaminoheptanedioate-D-alanine [extracellular space] <-> L-alanine-D-glutamate-meso-2,6-diaminoheptanedioate-D-alanine [periplasm] | several | - | - | -
5-Dehydro-D-gluconate transport via diffusion (extracellular to periplasm) | 5-Dehydro-D-gluconate [extracellular space] <-> 5-Dehydro-D-gluconate [periplasm] | several | - | - | -
Acetate transport via diffusion (extracellular to periplasm) | Acetate [extracellular space] <-> Acetate [periplasm] | several | - | WP_090974362.1 | -
L-arabinose transport via diffusion (extracellular to periplasm) | L-Arabinose [extracellular space] <-> L-Arabinose [periplasm] | several | - | - | -
Arsenite transport via diffusion (extracellular to periplasm) | Arsenite [extracellular space] <-> Arsenite [periplasm] | several | - | - | -
Butyrate transport via diffusion (extracellular to periplasm) | Butyrate (n-C4:0) [extracellular space] <-> Butyrate (n-C4:0) [periplasm] | several | - | WP_090974362.1 | -
Calcium (Ca+2) transport via diffusion (extracellular to periplasm) | Calcium [extracellular space] <-> Calcium [periplasm] | several | 3.6.3.8 | WP_090974362.1 | -
Cadmium (Cd+2) transport via diffusion (extracellular to periplasm) | Cadmium [extracellular space] <-> Cadmium [periplasm] | several | - | WP_090974362.1 | -
L-Cysteinylglycine transport via diffusion (extracellular to periplasm) | Cys-Gly [extracellular space] <-> Cys-Gly [periplasm] | several | - | - | -
Choline transport via diffusion (extracellular to periplasm) | Choline [extracellular space] <-> Choline [periplasm] | several | - | - | -
Cellobiose transport transport via diffusion extracellular to periplasm | Cellobiose [extracellular space] <-> Cellobiose [periplasm] | several | - | WP_090974822.1 | -
Cellobiose transport via permease | Cellobiose [periplasm] -> Cellobiose [cytosol] | several | - | - | -
Chloride (Cl-1) transport via diffusion (extracellular to periplasm) | Chloride [extracellular space] <-> Chloride [periplasm] | several | - | WP_090974362.1 | -
CO2 transport via diffusion (extracellular to periplasm) | CO2 [extracellular space] <-> CO2 [periplasm] | several | - | WP_090974362.1 | -
Cobalt (Co+2) transport via diffusion (extracellular to periplasm) | Co2+ [extracellular space] <-> Co2+ [periplasm] | several | - | WP_090974362.1 | -
Copper (Cu+2) transport via diffusion (extracellular to periplasm) | Cu2+ [extracellular space] <-> Cu2+ [periplasm] | several | - | WP_090974362.1 | -
Copper (Cu+1) transport via diffusion (extracellular to periplasm) | Cu+ [extracellular space] <-> Cu+ [periplasm] | several | - | WP_090974362.1 | -
Cytidine transport via diffusion (extracellular to periplasm) | Cytidine [extracellular space] <-> Cytidine [periplasm] | several | - | - | -
D-arabinose transport via diffusion (extracellular to periplasm) | D Arabinose [extracellular space] <-> D Arabinose [periplasm] | several | - | WP_090974822.1 | -
Deoxyguanosine transport via diffusion (extracellular to periplasm) | Deoxyguanosine [extracellular space] <-> Deoxyguanosine [periplasm] | several | - | - | -
Deoxyinosine transport via diffusion (extracellular to periplasm) | Deoxyinosine [extracellular space] <-> Deoxyinosine [periplasm] | several | - | - | -
Ethanol transport via diffusion (extracellular to periplasm) | Ethanol [extracellular space] <-> Ethanol [periplasm] | several | - | WP_090974362.1 | -
Iron (II) transport via diffusion (extracellular to periplasm) | Fe2+ [extracellular space] <-> Fe2+ [periplasm] | several | - | WP_090974362.1 | -
Iron (III) transport via diffusion (extracellular to periplasm) | Fe3+ [extracellular space] <-> Fe3+ [periplasm] | several | - | WP_090974362.1 | -
Formate transport via diffusion (extracellular to periplasm) | Formate [extracellular space] <-> Formate [periplasm] | several | - | WP_090974362.1 | -
L-fucose transport via diffusion (extracellular to periplasm) | L-Fucose [extracellular space] <-> L-Fucose [periplasm] | several | - | - | -
Fumarate transport via diffusion (extracellular to periplasm) | Fumarate [extracellular space] <-> Fumarate [periplasm] | several | - | - | -
D-glucose 1-phosphate transport via diffusion | D-Glucose 1-phosphate [extracellular space] <-> D-Glucose 1-phosphate [periplasm] | several | - | - | -
Glycero-3-phosphoethanolamine transport via diffusion (extracellular to periplasm) | Sn-Glycero-3-phosphoethanolamine [extracellular space] <-> Sn-Glycero-3-phosphoethanolamine [periplasm] | several | - | - | -
D-galactose 1-phosphate transport via diffusion (extracellular to periplasm) | Alpha-D-Galactose 1-phosphate [extracellular space] <-> Alpha-D-Galactose 1-phosphate [periplasm] | several | - | - | -
L-galactonate transport via diffusion (extracellular to periplasm) | L-Galactonate [extracellular space] <-> L-Galactonate [periplasm] | several | - | - | -
D-galacturonate transport via diffusion (extracellular to periplasm) | D-Galacturonate [extracellular space] <-> D-Galacturonate [periplasm] | several | - | WP_090974362.1 | -
D-glucuronat transport via diffusion (extracellular to periplasm) | D-Glucuronate [extracellular space] <-> D-Glucuronate [periplasm] | several | - | WP_090974362.1 | -
L-glutamine transport via diffusion (extracellular to periplasm) | L-Glutamine [extracellular space] <-> L-Glutamine [periplasm] | several | - | - | -
Glycerol transport via diffusion (extracellular to periplasm) | Glycerol [extracellular space] <-> Glycerol [periplasm] | several | - | WP_090974362.1 | -
Guanosine transport via diffusion (extracellular to periplasm) | Guanosine [extracellular space] <-> Guanosine [periplasm] | several | - | - | -
Glutathione transport via diffusion (extracellular to periplasm) | Reduced glutathione [extracellular space] <-> Reduced glutathione [periplasm] | several | - | - | -
H2O transport via diffusion (extracellular to periplasm) | H2O [extracellular space] <-> H2O [periplasm] | several | - | WP_090973967.1 or WP_090974362.1 or WP_090974872.1 (can also be spontaneous) | -
H2s transport via diffusion (extracellular to periplasm) | Hydrogen sulfide [extracellular space] <-> Hydrogen sulfide [periplasm] | several | - | - | -
Hydrogen transport via diffusion (extracellular to periplasm) | H2 [extracellular space] <-> H2 [periplasm] | several | - | WP_090974362.1 | -
Proton transport via diffusion (extracellular to periplasm) | H+ [extracellular space] <-> H+ [periplasm] | several | - | WP_090974362.1 | -
Hypoxanthine transport via diffusion (extracellular to periplasm) | Hypoxanthine [extracellular space] <-> Hypoxanthine [periplasm] | several | - | WP_090974362.1 | -
L-idonate transport via diffusion (extracellular to periplasm) | L-Idonate [extracellular space] <-> L-Idonate [periplasm] | several | - | - | -
L-isoleucine transport via diffusion (extracellular to periplasm) | L-Isoleucine [extracellular space] <-> L-Isoleucine [periplasm] | several | - | WP_090974362.1 | -
Inositol transport via diffusion (extracellular to periplasm) | Myo-Inositol [extracellular space] <-> Myo-Inositol [periplasm] | several | - | - | -
Potassium transport via diffusion (extracellular to periplasm) | Potassium [extracellular space] <-> Potassium [periplasm] | several | - | WP_090974362.1 | -
L-leucine transport via diffusion (extracellular to periplasm) | L-Leucine [extracellular space] <-> L-Leucine [periplasm] | several | - | WP_090974362.1 | -
L-Lyxose transport via diffusion (extracellular to periplasm) | L-Lyxose [extracellular space] <-> L-Lyxose [periplasm] | several | - | - | -
D-Malate transport via diffusion (extracellular to periplasm) | D-Malate [extracellular space] <-> D-Malate [periplasm] | several | - | - | -
Malate transport via diffusion (extracellular to periplasm) | L-Malate [extracellular space] <-> L-Malate [periplasm] | several | - | - | -
Methanol transport via diffusion (extracellular to periplasm) | Methanol [extracellular space] <-> Methanol [periplasm] | several | - | WP_090974362.1 | -
Magnesium (Mg+2) transport via diffusion (extracellular to periplasm) | Magnesium [extracellular space] <-> Magnesium [periplasm] | several | - | WP_090974362.1 | -
Sodium transport via diffusion (extracellular to periplasm) | Sodium [extracellular space] <-> Sodium [periplasm] | several | - | WP_090974362.1 | -
Ammonia transport via diffusion (extracellular to periplasm) | Ammonium [extracellular space] <-> Ammonium [periplasm] | several | - | WP_090974362.1 (can also be spontaneous) | -
Nickel transport via diffusion (extracellular to periplasm) | Nickel [extracellular space] <-> Nickel [periplasm] | several | - | WP_090974362.1 | -
Nitrite transport via diffusion (extracellular to periplasm) | Nitrite [extracellular space] <-> Nitrite [periplasm] | several | - | WP_090974362.1 | -
Nitrate transport via diffusion (extracellular to periplasm) | Nitrate [extracellular space] <-> Nitrate [periplasm] | several | - | WP_090974362.1 | -
Oxaloacetate transport via diffusion extracellular to periplasm | Oxaloacetate [extracellular space] <-> Oxaloacetate [periplasm] | several | 5.3.2.2 | - | -
Orotate transport via diffusion (extracellular to periplasm) | Orotate [extracellular space] <-> Orotate [periplasm] | several | - | - | -
Phosphate transport via diffusion (extracellular to periplasm) | Phosphate [extracellular space] <-> Phosphate [periplasm] | several | - | WP_090974362.1 | -
Propionate transport via diffusion | Propionate (n-C3:0) [extracellular space] <-> Propionate (n-C3:0) [periplasm] | several | - | WP_090974362.1 | -
Pyruvate transport via diffusion (extracellular to periplasm) | Pyruvate [extracellular space] <-> Pyruvate [periplasm] | several | - | WP_090974362.1 | -
Raffinose transport transport via diffusion extracellular to periplasm | Raffinose [extracellular space] <-> Raffinose [periplasm] | several | - | WP_090974822.1 | -
L-rhamnose transport via diffusion (extracellular to periplasm) | L-Rhamnose [extracellular space] <-> L-Rhamnose [periplasm] | several | - | - | -
Shikimate transport via diffusion (extracellular to periplasm) | Shikimate [extracellular space] <-> Shikimate [periplasm] | several | - | - | -
Sulfite transport via diffusion (extracellular to periplasm) | Sulfite [extracellular space] <-> Sulfite [periplasm] | several | - | WP_090974362.1 | -
Sulfate transport via diffusion (extracellular to periplasm) | Sulfate [extracellular space] <-> Sulfate [periplasm] | several | - | WP_090974362.1 | -
Thymidine transport via diffusion (extracellular to periplasm) | Thymidine [extracellular space] <-> Thymidine [periplasm] | several | - | - | -
Thiosulfate transport via diffusion (extracellular to periplasm) | Thiosulfate [extracellular space] <-> Thiosulfate [periplasm] | several | - | WP_090974362.1 | -
L-valine transport via diffusion (extracellular to periplasm) | L-Valine [extracellular space] <-> L-Valine [periplasm] | several | - | WP_090974362.1 | -
Xanthosine transport via diffusion (extracellular to periplasm) | Xanthosine [extracellular space] <-> Xanthosine [periplasm] | several | - | - | -
D-xylose transport via diffusion (extracellular to periplasm) | D-Xylose [extracellular space] <-> D-Xylose [periplasm] | several | - | - | -
Zinc (Zn+2) transport via diffusion (extracellular to periplasm) | Zinc [extracellular space] <-> Zinc [periplasm] | several | - | WP_090974362.1 | -